Organism: Mus musculus (translated from human by orthology)

Regulation collected from pathway and interaction resources:
1. Ctcf (Transcriptional repressor CTCF) induces transcription of [this gene product] [DoRothEA-A, ENCODE-proximal, ORegAnno, PAZAR, DoRothEA confidence A; PMID 22951020]
2. Foxp3 (Forkhead box protein P3) regulates transcription of [this gene product] [HTRIdb; PMID 20554955]

Target: Ankrd46
Identifier: Q8BTZ5
Protein name: Ankyrin repeat domain-containing protein 46